Pathway: Protein export - Dichelobacter nodosus
KEGG pathway dno03060
Organism: Dichelobacter nodosus (Prokaryotes > Bacteria > other Gammaproteobacteria > Dichelobacter)
Projected from a reference pathway through KEGG orthologs, so not all of it need apply to this organism.
Class: Genetic Information Processing > Folding, sorting and degradation

Genes
secY (DNO_1255): preprotein translocase, SecY subunit [K03076]
secE (DNO_1288): preprotein translocase, SecE subunit [K03073]
DNO_0813: preprotein translocase, SecG subunit [K03075]
secD (DNO_0039): preprotein translocase, SecD subunit [K03072]
secF (DNO_0038): preprotein translocase, SecF subunit [K03074]
DNO_0040: preprotein translocase, YajC subunit [K03210]
DNO_0949: preprotein translocase subunit YidC [K03217]
secA (DNO_0973): preprotein translocase, SecA subunit [K03070; EC 7.4.2.8]
secB (DNO_0292): protein export chaperone SecB [K03071]
ffh (DNO_0428): signal recognition particle protein [K03106; EC 3.6.5.4]
ftsY (DNO_0875): signal recognition particle FtsY [K03110]
DNO_0449: sec-independent protein translocase family protein TatA [K03116]
DNO_0450: sec-independent protein translocase protein TatB [K03117]
tatC (DNO_0451): sec-independent protein translocase TatC [K03118]
lepB (DNO_0693): signal peptidase I [K03100; EC 3.4.21.89]
lspA (DNO_0084): signal peptidase II [K03101; EC 3.4.23.36]
